Pathway: Zeatin biosynthesis - Capsella rubella (pink shepherd's-purse)
KEGG pathway crb00908
Organism: Capsella rubella (pink shepherd's-purse) (Eukaryotes > Plants > Eudicots > Mustard family)
Projected from a reference pathway through KEGG orthologs, so not all of it need apply to this organism.
Class: Metabolism > Metabolism of terpenoids and polyketides

Reactions
- Dimethylallyl diphosphate + tRNA => tRNA containing 6-isopentenyladenosine. Dimethylallyl diphosphate + tRNA adenine <=> Diphosphate + tRNA containing 6-isopentenyladenosine (R01122, EC 2.5.1.75). Catalysed by tRNA dimethylallyltransferase: 17882555, 17889218.
- Dimethylallyl diphosphate + AMP => N6-(delta2-Isopentenyl)-adenosine 5'-monophosphate. Dimethylallyl diphosphate + AMP <=> Diphosphate + N6-(delta2-Isopentenyl)-adenosine 5'-monophosphate (R04038, EC 2.5.1.27). Catalysed by adenylate dimethylallyltransferase (cytokinin synthase): 17880049, 17881630, 17885744, 17893373, 17893971, 17894591, 17899213.
- N6-(delta2-Isopentenyl)-adenosine 5'-monophosphate => trans-Zeatin riboside monophosphate. N6-(delta2-Isopentenyl)-adenosine 5'-monophosphate + [Reduced NADPH---hemoprotein reductase] + Oxygen <=> trans-Zeatin riboside monophosphate + [Oxidized NADPH---hemoprotein reductase] + H2O (R08055). Catalysed by cytokinin trans-hydroxylase: 17879648, 17894693.
- Zeatin + UDP-glucose <=> trans-Zeatin-7-beta-D-glucoside + UDP (R08075, EC 2.4.1.-). Catalysed by cytokinin-N-glucosyltransferase: 17881108, 17883183.
- Dihydrozeatin + UDP-glucose => UDP + Dihydrozeatin-O-glucoside. Dihydrozeatin + UDP-glucose <=> Dihydrozeatin-O-glucoside + UDP (R08076, EC 2.4.1.-). Catalysed by UDP-glucosyltransferase 73C: 17884861, 17887690, 17888709, 17888779, 17889199, 17889446, 17890047; UDP-glucosyltransferase 85A: 17897004, 17897067, 17897707, 17898737, 17899018, 17900659.
- N6-(Delta2-Isopentenyl)-adenine => 3-Methyl-2-butenal + Adenine. N6-(Delta2-Isopentenyl)-adenine + H2O + Acceptor <=> Adenine + 3-Methyl-2-butenal + Reduced acceptor (R05708, EC 1.5.99.12). Catalysed by cytokinin dehydrogenase: 17877017, 17884533, 17885237, 17887842, 17890111, 17892323, 17895153.
- Dimethylallyl diphosphate + ATP => Isopentenyladenosine-5'-triphosphate. Dimethylallyl diphosphate + ATP <=> Isopentenyladenosine-5'-triphosphate + Diphosphate (R08051, EC 2.5.1.112). Catalysed by adenylate dimethylallyltransferase (cytokinin synthase): 17880049, 17881630, 17885744, 17893373, 17893971, 17894591, 17899213.
- Isopentenyladenosine-5'-triphosphate => trans-Zeatin riboside triphosphate. Isopentenyladenosine-5'-triphosphate + [Reduced NADPH---hemoprotein reductase] + Oxygen <=> trans-Zeatin riboside triphosphate + [Oxidized NADPH---hemoprotein reductase] + H2O (R08053). Catalysed by cytokinin trans-hydroxylase: 17879648, 17894693.
- Isopentenyladenosine-5'-diphosphate => trans-Zeatin riboside diphosphate. Isopentenyladenosine-5'-diphosphate + [Reduced NADPH---hemoprotein reductase] + Oxygen <=> trans-Zeatin riboside diphosphate + [Oxidized NADPH---hemoprotein reductase] + H2O (R08054). Catalysed by cytokinin trans-hydroxylase: 17879648, 17894693.
- Dimethylallyl diphosphate + ADP => Isopentenyladenosine-5'-diphosphate. Dimethylallyl diphosphate + ADP <=> Isopentenyladenosine-5'-diphosphate + Diphosphate (R08052, EC 2.5.1.112). Catalysed by adenylate dimethylallyltransferase (cytokinin synthase): 17880049, 17881630, 17885744, 17893373, 17893971, 17894591, 17899213.
